UTP and CTP dephosphorylation II

Organism: Citrus sinensis
Source: SweetorangeCyc enzyme list, placed on PMN pathways by enzyme name (computationally predicted pathway/genome database)

Steps:
1. ATP + UTP + L-glutamine + H2O => 2 H+ + ADP + phosphate + CTP + L-glutamate (EC 6.3.4.2; CTPSYN-RXN)
   enzyme: CTP synthetase, encoded by ORANGE1.1G048183M.G, ORANGE1.1G008567M.G, ORANGE1.1G006689M.G
2. 2 H2O + CTP => 2 H+ + 2 phosphate + CMP (EC 3.6.1.5; RXN-12200)
   no enzyme is linked to this step in the database
3. 2 H2O + UTP => 2 H+ + 2 phosphate + UMP (EC 3.6.1.5; RXN-12199)
   no enzyme is linked to this step in the database

Genes (3): ORANGE1.1G048183M.G, ORANGE1.1G008567M.G, ORANGE1.1G006689M.G

Identifier: PWY-7177
Synonyms: pyrimidine nucleotides dephosphorylation
Pathway class: UTP and CTP Dephosphorylation
Evidence in the reference record: computational

Summary (from the reference record of this pathway):
The key enzyme of this pathway is apyrase (EC 3.6.1.5, apyrase). Apyrases are active against both di- and triphosphate nucleotides (NDPs and NTPs) and hydrolyze NTPs to nucleotide monophosphates (NMPs) in two distinct successive phosphate-releasing steps, with NDPs as intermediates. They are widely distributed in eukaryotic cells from yeast [PMID 10409709] to mammals [PMID 9556635], but similar enzymes have also been reported in bacteria [PMID 15576788]. They differ from ATPases, which specifically hydrolyze ATP, by hydrolyzing both ATP and ADP (although the relative rates of ATP and ADP hydrolysis differ depending on the species) [PMID 8611638]. Apyrases can be divided into ecto-apyrases, in which the catalytic domain is outside the cell [PMID 7721538], and endo-apyrases, with the catalytic site inside the cell [PMID 8611638]. Ecto-apyrases participate in neurotransmission, blood platelet aggregation, and pressure regulation. Endo-apyrases are involved in protein glycosylation and sugar level control and in regulation of membrane integrity. Apyrases are well studied in lower [PMID 8703025, 10409709, 12686557] and higher eukaryotes [PMID 9364474, 11985621, 15122917, 16752921], and less so in plants [PMID 8579614, 17434987]. They appear to be absent from bacteria and archaea. Apyrases are involved in many functions, and the pathway may be utilized in different capacities depending on specific cases. One case that has been studied involves protein and lipid glycosylation within the Golgi apparatus. NDP-sugars are synthesized in the cytosol and translocated into the Golgi lumen via specific membrane carriers. After transfer of sugar residues to proteins and lipids by galactosyltransferases, the resulting NDPs is likely hydrolyzed by the apyrases to NMPs. In this way, the NDPs, which are highly inhibitory to galactosyltransferases, do not accumulate in the lumen of the Golgi apparatus. The NMPs then exit the Golgi lumen by exchange with new cytosolic NDP-sugars via an anti-porter [PMID 9204706, 10409709].
